IRS activation

Organism: Canis familiaris
Source: Reactome R-CFA-74713

Inferred computationally, by protein orthology, from the curated human pathway; names of forms and residue numbers follow that pathway's proteins.

Parent pathway: Insulin receptor signalling cascade

Steps in order:

Step 1. Binding of IRS to insulin receptor
Equation: Insulin:p-6Y-Insulin receptor [plasma membrane] + IRS1,2 [cytosol] => IRS:Insulin:p-6Y-Insulin receptor [plasma membrane]
Inhibited by: GRB10:INSR [plasma membrane]
Where:
  Insulin:p-6Y-Insulin receptor = complex of p-6Y-insulin receptor, Insulin
  p-6Y-insulin receptor = complex of 2 INSR(28-758), 2 phospho-INSR
  phospho-INSR: with O4'-phospho-L-tyrosine at 999, O4'-phospho-L-tyrosine at 1185, O4'-phospho-L-tyrosine at 1189, O4'-phospho-L-tyrosine at 1190, O4'-phospho-L-tyrosine at 1355, O4'-phospho-L-tyrosine at 1361
  Insulin = complex of 4xHC-INS(90-110), 2xHC-INS(25-54)
  4xHC-INS(90-110): with L-cystine (cross-link) at 95, L-cystine (cross-link) at 109, L-cystine (cross-link) at 96
  2xHC-INS(25-54): with L-cystine (cross-link) at 31, L-cystine (cross-link) at 43
  IRS1,2 = any of IRS2, IRS1
  IRS:Insulin:p-6Y-Insulin receptor = complex of Insulin:p-6Y-Insulin receptor, IRS1,2
  GRB10:INSR = complex of Insulin:p-6Y-Insulin receptor, GRB10
PMID: 9609109, 3166375, 15316008
Follows, from another pathway: Autophosphorylation of insulin receptor (in Signaling by Insulin receptor)
Leads to: step 2

Step 2. Phosphorylation of IRS
Equation: IRS:Insulin:p-6Y-Insulin receptor [plasma membrane] + ATP [cytosol] => p-Y-IRS:Insulin:p-6Y-Insulin receptor [plasma membrane] + ADP [cytosol]
Enzyme or catalyst: IRS:Insulin:p-6Y-Insulin receptor [plasma membrane], transmembrane receptor protein tyrosine kinase activity (EC 2.7.10.1)
Where:
  p-Y-IRS:Insulin:p-6Y-Insulin receptor = complex of Insulin:p-6Y-Insulin receptor, p-Y-IRS1,p-Y-IRS2
  p-Y-IRS1,p-Y-IRS2 = any of p-Y-IRS1, p-Y-IRS2
  p-Y-IRS1: with O4'-phospho-L-tyrosine
  p-Y-IRS2: with O4'-phospho-L-tyrosine
PMID: 16814735
Leads to: step 3

Step 3. Dissociation of IRS-P from insulin receptor
Equation: p-Y-IRS:Insulin:p-6Y-Insulin receptor [plasma membrane] => Insulin:p-6Y-Insulin receptor [plasma membrane] + p-Y-IRS1,p-Y-IRS2 [cytosol]
PMID: 15069075, 11063744
Leads on, in another pathway, to: p-Y-IRS1,p-Y-IRS2 bind PI3K (in IRS-mediated signalling); GRB2-1:SOS1 binds p-IRS1,p-IRS2 (in SOS-mediated signalling)

Genes (5): GRB10, INS, INSR, IRS1, IRS2